tetrapyrrole biosynthesis I (from glutamate)

Organism: Zea mays P39
Source: MaizeGDB_E2P2_P39 E2P2 pathway table (computationally predicted pathway/genome database)

Reactions in order:
1. a tRNAglu + L-glutamate + ATP => an L-glutamyl-[tRNAGlu] + diphosphate + AMP (EC 6.1.1.17; GLURS-RXN)
   enzyme: glutamate--tRNA ligase, encoded by Zm00040ab003810, Zm00040ab062160, Zm00040ab218060, Zm00040ab222580, Zm00040ab245500, Zm00040ab359280, Zm00040ab428030
2. an L-glutamyl-[tRNAGlu] + NADPH + H+ => (S)-4-amino-5-oxopentanoate + NADP+ + a tRNAglu (EC 1.2.1.70; GLUTRNAREDUCT-RXN)
   enzyme: glutamyl-tRNA reductase, encoded by Zm00040ab046910, Zm00040ab235420, Zm00040ab459730
3. (S)-4-amino-5-oxopentanoate => 5-aminolevulinate (EC 5.4.3.8; GSAAMINOTRANS-RXN)
   enzyme: glutamate-1-semialdehyde 2,1-aminomutase, encoded by Zm00040ab310200
4. 2 5-aminolevulinate => H+ + 2 H2O + porphobilinogen (EC 4.2.1.24; PORPHOBILSYNTH-RXN)
   enzyme: porphobilinogen synthase, encoded by Zm00040ab242120
5. 4 porphobilinogen + H2O => preuroporphyrinogen + 4 ammonium (EC 2.5.1.61; OHMETHYLBILANESYN-RXN)
   enzyme: hydroxymethylbilane synthase, encoded by Zm00040ab221620, Zm00040ab248330, Zm00040ab248370
6. preuroporphyrinogen => uroporphyrinogen-III + H2O (EC 4.2.1.75; UROGENIIISYN-RXN)
   enzyme: uroporphyrinogen-III synthase, encoded by Zm00040ab007060

Genes (16): Zm00040ab003810, Zm00040ab062160, Zm00040ab218060, Zm00040ab222580, Zm00040ab245500, Zm00040ab359280, Zm00040ab428030, Zm00040ab046910, Zm00040ab235420, Zm00040ab459730, Zm00040ab310200, Zm00040ab242120, Zm00040ab221620, Zm00040ab248330, Zm00040ab248370, Zm00040ab007060

Identifier: PWY-5188
Pathway class: Tetrapyrrole Biosynthesis
Part of: superpathway of proto- and siroheme biosynthesis
Linked pathways: uroporphyrinogen-III -> heme b biosynthesis II (oxygen-independent) -> siroheme biosynthesis
Evidence in the reference record: experimental

Summary (from the reference record of this pathway):
Tetrapyrroles are compounds whose molecules have four rings of the pyrrole type, generally linked together by single-atom bridges between the alpha positions of the five-membered pyrrole rings. Tetrapyrroles function as a metal-binding cofactor in many important enzymes, proteins and pigments, such as heme, chlorophyll, cobalamine (vitamin B12), siroheme, and cofator F430. The biosynthesis of all of these cofactors start in a similar manner, with the production of the intermediate uroporphyrinogen-III. This intermediate is an important branch point: its methylation directs it toward siroheme, cobalamin or cofactor F430 synthesis, while decarboxylation directs it toward the synthesis of heme and chlorophyll [PMID 14633982]. The tetrapyrrole biosynthetic pathway shown here, which starts with glutamate, is found in plants, many bacteria (including Escherichia coli), and the archaea. The bisynthetic pathway proceed proceed through the important intermediate uroporphyrinogen-III, which is a major branch point that leads to biosynthesis of different tetrapyrrole compounds.
